Entner-Doudoroff pathway in Pullulanibacillus KACC 23026

Genome GCF_029094525.1 (Bacilli); 1 of 1 orthologous groups present.

- Eda, 2-keto-3-deoxy-6-phosphogluconate aldolase (COG0800; EC 4.1.2.14): PU629_RS02815 (WP_275284341.1, 208 aa), PU629_RS03090 (WP_275282808.1, 218 aa), PU629_RS04775 (WP_275283135.1, 222 aa), PU629_RS17350 (WP_275281294.1, 219 aa)
  2-dehydro-3-deoxy-6-phospho-D-gluconate = D-glyceraldehyde 3-phosphate + pyruvate
